Isoleucine, leucine, valine biosynthesis in Thiocapsa bogorovii BBS

Genome GCF_021228795.1 (Gammaproteobacteria); 10 of 11 orthologous groups present.

- IlvA, Threonine deaminase (COG1171; EC 4.3.1.19): LT988_RS14130 (WP_232406205.1, 510 aa)
- IlvB, Acetolactate synthase large subunit (COG0028; EC 2.2.1.6): LT988_RS06320 (WP_232409364.1, 581 aa), LT988_RS22930 (WP_232407830.1, 595 aa)
- IlvH, Acetolactate synthase small subunit (COG0440; EC 2.2.1.6): LT988_RS22935 (WP_232407831.1, 163 aa)
- IlvC, Ketol-acid reductoisomerase (COG0059; EC 1.1.1.86): LT988_RS22940 (WP_232410640.1, 338 aa)
- IlvD, Dihydroxyacid dehydratase (COG0129; EC 4.2.1.9): LT988_RS23370 (WP_232407912.1, 637 aa)
- LeuA, Isopropylmalate synthase (COG0119; EC 2.3.3.13): LT988_RS00780 (WP_232408378.1, 546 aa), LT988_RS09370 (WP_232409890.1, 516 aa), LT988_RS16690 (WP_232410605.1, 513 aa), LT988_RS17090 (WP_232406736.1, 327 aa), LT988_RS18055 (WP_232406913.1, 382 aa)
- LeuC, 3-isopropylmalate dehydratase large subunit (COG0065; EC 4.2.1.33): LT988_RS21350 (WP_232407499.1, 467 aa)
- LeuD, 3-isopropylmalate dehydratase small subunit (COG0066; EC 4.2.1.33): LT988_RS21355 (WP_232407500.1, 215 aa)
- IlvE, Branched-chain amino acid aminotransferase (COG0115; EC 2.6.1.42): LT988_RS10280 (WP_232410050.1, 307 aa), LT988_RS23680 (WP_232407967.1, 275 aa)
- AspB, Alanine aminotransferase (COG0436; EC 2.6.1.2): LT988_RS00480 (WP_232408324.1, 394 aa), LT988_RS04380 (WP_232409018.1, 406 aa), LT988_RS09910 (WP_269752120.1, 394 aa), LT988_RS20810 (WP_232407396.1, 532 aa), LT988_RS23460 (WP_232407928.1, 400 aa)
Not found in this genome: TyrB (COG1448)
